Organism: Hallella multisaccharivorax DSM 17128. Proteins placed by automatic annotation (unreviewed entries).

Sub-pathway: iminoaspartate from L-aspartate (oxidase route)
Step 1 of 1: L-aspartate oxidase (EC 1.4.3.16). Genes: Premu_2251 (F8N8P3)
  L-aspartate + O2 = iminosuccinate + H2O2 [RHEA:25876]

Sub-pathway: nicotinate D-ribonucleotide from nicotinate
Step 1 of 1: nicotinate phosphoribosyltransferase (EC 6.3.4.21). Genes: Premu_0450 (F8NBQ6)
  5-phospho-alpha-D-ribose 1-diphosphate + nicotinate + ATP + H2O = nicotinate beta-D-ribonucleotide + ADP + phosphate + diphosphate [RHEA:36163]

Sub-pathway: nicotinate D-ribonucleotide from quinolinate
Step 1 of 1: nicotinate-nucleotide diphosphorylase (carboxylating) (EC 2.4.2.19). Genes: Premu_2253 (F8N8P5)
  nicotinate beta-D-ribonucleotide + CO2 + diphosphate = quinolinate + 5-phospho-alpha-D-ribose 1-diphosphate + 2 H(+) [RHEA:12733]

Sub-pathway: deamido-NAD(+) from nicotinate D-ribonucleotide
Step 1 of 1: nicotinate-nucleotide adenylyltransferase (EC 2.7.7.18). Genes: nadD (Premu_0770, F8N6L6)
  nicotinate beta-D-ribonucleotide + ATP + H(+) = deamido-NAD(+) + diphosphate [RHEA:22860]

Sub-pathway: NAD(+) from deamido-NAD(+) (L-Gln route)
Step 1 of 1: NAD(+) synthase (glutamine-hydrolyzing) (EC 6.3.5.1). Genes: nadE (Premu_2649, F8NBP1)
  deamido-NAD(+) + L-glutamine + ATP + H2O = L-glutamate + AMP + diphosphate + NAD(+) + H(+) [RHEA:24384]

Not placed at a step:
Other members. Genes: Premu_2252 (F8N8P4)

Pathway: NAD(+) biosynthesis (cofactor biosynthesis) in Hallella multisaccharivorax DSM 17128.
